MapMan bin: Secondary metabolism > terpenoids > cycloartenol biosynthesis
Species: Gossypium hirsutum
Database: MapMan bin assignment (PLAZA 5.0)
Identifier: 9.1.5
Parent bin: Secondary metabolism > terpenoids
Child terms with annotated genes: Secondary metabolism > terpenoids > cycloartenol biosynthesis > squalene synthase (4); Secondary metabolism > terpenoids > cycloartenol biosynthesis > squalene epoxidase (24); Secondary metabolism > terpenoids > cycloartenol biosynthesis > cycloartenol synthase (4)

Secondary metabolism > terpenoids > cycloartenol biosynthesis > squalene synthase (4):
Gohir.A01G003622, Gohir.D01G003500, Gohir.A03G198400, Gohir.D02G219800

Secondary metabolism > terpenoids > cycloartenol biosynthesis > squalene epoxidase (24):
Gohir.A01G124100, Gohir.A02G149400, Gohir.A03G212900, Gohir.A04G127918, Gohir.A04G128100, Gohir.A04G128106, Gohir.A04G128112, Gohir.A04G128124, Gohir.A04G128400, Gohir.A04G128500, Gohir.A05G212500, Gohir.A06G026700, Gohir.A11G211700, Gohir.D01G111900, Gohir.D02G234400, Gohir.D03G030900, Gohir.D04G172650, Gohir.D04G172700, Gohir.D04G172750, Gohir.D04G172800, Gohir.D04G172833, Gohir.D04G172900, Gohir.D05G215700, Gohir.D06G024000

Secondary metabolism > terpenoids > cycloartenol biosynthesis > cycloartenol synthase (4):
- Gohir.A05G115700
- Gohir.A08G015900
- Gohir.D05G116100
- Gohir.D08G026100
